Ether lipid biosynthesis in Sapayoa aenigma

Class: Glycerolipid metabolism. Proteins placed by automatic annotation (unreviewed entries).

Member: alkylglycerone-phosphate synthase (EC 2.5.1.26). Genes: Agps (SAPAEN_R02471, A0A7K7TDT1)
  a long chain fatty alcohol + a 1-acylglycerone 3-phosphate = a 1-O-alkylglycerone 3-phosphate + a long-chain fatty acid + H(+) [RHEA:36171]
